# brain natriuretic peptide signaling pathway

Organism: Chlorocebus sabaeus
Source: Rat Genome Database Pathway Ontology annotations
Evidence codes: ISO sequence orthology

brain natriuretic peptide signaling pathway appears to elicit cardiovascular, renal and endocrine functions similar to those elicited by the atrial natriuretic peptide.

Genes annotated directly (1):
- NPPB (natriuretic peptide B): ISO PMID:7552344

Identifier: PW:0000472
Parent terms: is a natriuretic peptide signaling pathway
